Organism: Rattus norvegicus (translated from human by orthology)
Evidence: text mining, prediction, high-throughput screens or automatic expansion of pathway diagrams; not curated as such by hand

Text-mined or predicted regulation:
- Nr1h3 induces transcription of [this gene product] [ExTRI; PMID 19164445]
- Transcription factors without a cited paper, each regulates transcription of [this gene product]: Ets1, Foxa1, Foxp1, Tfap2c [PAZAR, DoRothEA confidence D]; Fli1, Myc [RegNetwork, TRED, DoRothEA confidence D]; Mef2c [ReMap, DoRothEA confidence D]; Runx1 [HOCOMOCO, JASPAR, PAZAR, DoRothEA confidence C]

Target: Bard1
Identifier: A0A0G2K9Y6